Organism: Eucalyptus grandis
Source: MapMan bin assignment (PLAZA 5.0)

Glucosinolate biosynthesis (20):
- LOC104414420 (3-isopropylmalate dehydratase large subunit, chloroplastic)
- LOC104417840 (tyrosine N-monooxygenase)
- LOC104417841 (tyrosine N-monooxygenase)
- LOC104417846 (tyrosine N-monooxygenase)
- LOC104419874 (gamma-glutamyl peptidase 5)
- LOC104419875 (gamma-glutamyl peptidase 5)
- LOC104425056 (glutathione S-transferase F9)
- LOC104425057 (glutathione S-transferase F9)
- LOC104425058 (glutathione S-transferase F9)
- LOC104425060 (glutathione S-transferase F9)
- LOC104425061 (glutathione S-transferase F9)
- LOC104425062 (glutathione S-transferase F9)
- LOC104425063 (glutathione S-transferase F9)
- LOC104436013 (gamma-glutamyl peptidase 5)
- LOC104436014 (gamma-glutamyl peptidase 5)
- LOC104449758 (trans-cinnamate:CoA ligase, peroxisomal)
- LOC104449770 (trans-cinnamate:CoA ligase, peroxisomal)
- LOC104449787 (trans-cinnamate:CoA ligase, peroxisomal)
- LOC104449788 (trans-cinnamate:CoA ligase, peroxisomal)
- LOC104450608 (3-isopropylmalate dehydrogenase, chloroplastic)

Glucosinolate degradation (4):
LOC104421327 Eucgr.L02100 Eucgr.B01705 LOC104421328

MapMan bin: Clade-specific metabolism > Brassicaceae
Identifier: 30.1
Parent bin: Clade-specific metabolism
Child terms with annotated genes: Clade-specific metabolism > Brassicaceae > glucosinolate biosynthesis (20); Clade-specific metabolism > Brassicaceae > glucosinolate degradation (4)
